EMBL GEMs Brackiella oedipodis DSM 13743: Cofactor and Prosthetic Group Biosynthesis
Organism: Brackiella oedipodis DSM 13743
110 reactions and 94 genes.
The model file names no subsystems; reactions are grouped by the subsystem or pathway that their identifiers have in BiGG, VMH, KEGG or MetaCyc, so a group may be only a fragment of its pathway.

1. 4-amino-4-deoxychorismate synthase, EC 2.6.1.85
   Chorismate + L-Glutamine → 4-amino-4-deoxychorismate + L-Glutamate  (cytosol)
   Genes: WP_038369694.1

2. 4-aminobenzoate synthase, EC 4.1.3.38
   4-amino-4-deoxychorismate → 4-Aminobenzoate + H+ + Pyruvate  (cytosol)
   Genes: WP_038369694.1 or WP_051532392.1

3. Dihydropteroate synthase, EC 2.5.1.15
   4-Aminobenzoate + 6-hydroxymethyl-dihydropterin pyrophosphate → Dihydropteroate + Diphosphate  (cytosol)
   Genes: WP_028357082.1

4. Dihydrofolate synthase, EC 6.3.2.17
   ATP + Dihydropteroate + L-Glutamate → ADP + 7,8-Dihydrofolate + H+ + Phosphate  (cytosol)
   Genes: WP_051532389.1

5. Dihydrofolate reductase, EC 1.5.1.3
   7,8-Dihydrofolate + H+ + NADPH ⇌ NADP+ + 5,6,7,8-Tetrahydrofolate  (cytosol)
   Genes: WP_028357685.1

6. 1-deoxy-D-xylulose 5-phosphate synthase, EC 2.2.1.7
   Glyceraldehyde 3-phosphate + H+ + Pyruvate → CO2 + 1-deoxy-D-xylulose 5-phosphate  (cytosol)
   Genes: WP_028357920.1

7. 1-deoxy-D-xylulose reductoisomerase, EC 1.1.1.267
   1-deoxy-D-xylulose 5-phosphate + H+ + NADPH → 2-C-methyl-D-erythritol 4-phosphate + NADP+  (cytosol)
   Genes: WP_028358070.1

8. 2-C-methyl-D-erythritol 4-phosphate cytidylyltransferase, EC 2.7.7.60
   2-C-methyl-D-erythritol 4-phosphate + CTP + H+ → 4-(cytidine 5'-diphospho)-2-C-methyl-D-erythritol + Diphosphate  (cytosol)
   Genes: WP_028358238.1

9. 4-(cytidine 5'-diphospho)-2-C-methyl-D-erythritol kinase, EC 2.7.1.148
   4-(cytidine 5'-diphospho)-2-C-methyl-D-erythritol + ATP → 2-phospho-4-(cytidine 5'-diphospho)-2-C-methyl-D-erythritol + ADP + H+  (cytosol)
   Genes: WP_051532310.1

10. 2-C-methyl-D-erythritol 2,4-cyclodiphosphate synthase, EC 4.6.1.12
   2-phospho-4-(cytidine 5'-diphospho)-2-C-methyl-D-erythritol → 2-C-methyl-D-erythritol 2,4-cyclodiphosphate + CMP  (cytosol)
   Genes: WP_028358237.1

11. 2C-methyl-D-erythritol 2,4 cyclodiphosphate dehydratase
   2-C-methyl-D-erythritol 2,4-cyclodiphosphate + NADH → 1-hydroxy-2-methyl-2-(E)-butenyl 4-diphosphate + H2O + NAD+  (cytosol)
   Genes: WP_038369626.1

12. 1-hydroxy-2-methyl-2-(E)-butenyl 4-diphosphate reductase (dmpp), EC 1.17.1.2
   H+ + 1-hydroxy-2-methyl-2-(E)-butenyl 4-diphosphate + NADH → Dimethylallyl diphosphate + H2O + NAD+  (cytosol)
   Genes: WP_028356942.1 or WP_028357894.1

13. Dimethylallyltranstransferase, EC 2.5.1.1
   Dimethylallyl diphosphate + Isopentenyl diphosphate → Geranyl diphosphate + Diphosphate  (cytosol)
   Genes: WP_028357919.1

14. Geranyltranstransferase, EC 2.5.1.10
   Geranyl diphosphate + Isopentenyl diphosphate → Farnesyl diphosphate + Diphosphate  (cytosol)
   Genes: WP_028357919.1 or WP_028357926.1

15. Heme O synthase, EC 2.5.1.-
   Farnesyl diphosphate + H2O + Protoheme → Heme O + Diphosphate  (cytosol)
   Genes: WP_028358042.1

16. Octaprenyl pyrophosphate synthase, EC 2.5.1.90
   Farnesyl diphosphate + 5 Isopentenyl diphosphate → All-trans-Octaprenyl diphosphate + 5 Diphosphate  (cytosol)
   Genes: WP_028357179.1

17. 1,4-dihydroxy-2-naphthoate octaprenyltransferase
   1,4-Dihydroxy-2-naphthoate + All-trans-Octaprenyl diphosphate → 2-Demethylmenaquinone 8 + CO2 + H+ + Diphosphate  (cytosol)

18. S-adenosylmethione:2-demethylmenaquinone methyltransferase
   2-Demethylmenaquinone 8 + S-Adenosyl-L-methionine → S-Adenosyl-L-homocysteine + H+ + Menaquinone 8  (cytosol)
   Genes: WP_028357678.1

19. Hydroxybenzoate octaprenyltransferase, EC 2.5.1.39
   4-Hydroxybenzoate + All-trans-Octaprenyl diphosphate → 3-Octaprenyl-4-hydroxybenzoate + Diphosphate  (cytosol)
   Genes: WP_038369353.1

20. Octaprenyl-hydroxybenzoate decarboxylase, EC 4.1.1.98
   3-Octaprenyl-4-hydroxybenzoate + H+ → 2-Octaprenylphenol + CO2  (cytosol)
   Genes: WP_028356885.1 or WP_028357112.1 or (WP_028356885.1 and WP_028357112.1)

21. 2-Octaprenylphenol hydroxylase
   2-Octaprenylphenol + 0.5 O2 → 2-Octaprenyl-6-hydroxyphenol  (cytosol)
   Genes: WP_028357680.1

22. Undecaprenyl diphosphate synthase, EC 2.5.1, 2.5.1.31, 2.5.1.
   Farnesyl diphosphate + 8 Isopentenyl diphosphate → 8 Diphosphate + Undecaprenyl diphosphate  (cytosol)
   Genes: WP_028358068.1

23. Isopentenyl-diphosphate D-isomerase, EC 5.3.3.2
   Isopentenyl diphosphate ⇌ Dimethylallyl diphosphate  (cytosol)
   Genes: WP_028357355.1

24. 1-hydroxy-2-methyl-2-(E)-butenyl 4-diphosphate reductase (ipdp), EC 1.17.1.2
   H+ + 1-hydroxy-2-methyl-2-(E)-butenyl 4-diphosphate + NADH → H2O + Isopentenyl diphosphate + NAD+  (cytosol)
   Genes: WP_028356942.1 or WP_028357894.1

25. Pyridoxine 5'-phosphate synthase
   1-deoxy-D-xylulose 5-phosphate + NAD+ + O-Phospho-4-hydroxy-L-threonine → CO2 + H+ + 2 H2O + NADH + Pyridoxine 5'-phosphate + Phosphate  (cytosol)
   Genes: WP_028357540.1 or (WP_028357540.1 and WP_028358157.1)

26. Pyridoxine 5'-phosphate oxidase, EC 1.4.3.5
   O2 + Pyridoxine 5'-phosphate → Hydrogen peroxide + Pyridoxal 5'-phosphate  (cytosol)
   Genes: WP_028357030.1

27. D-alanine transaminase
   D-Alanine + Pyridoxal 5'-phosphate → Pyridoxamine 5'-phosphate + Pyruvate  (cytosol)
   Genes: WP_028357132.1

28. Pyridoxamine 5'-phosphate oxidase, EC 1.4.3.5
   H2O + O2 + Pyridoxamine 5'-phosphate → Hydrogen peroxide + Ammonium + Pyridoxal 5'-phosphate  (cytosol)
   Genes: WP_028357030.1

29. Alanine transaminase
   L-Alanine + Pyridoxal 5'-phosphate → Pyridoxamine 5'-phosphate + Pyruvate  (cytosol)
   Genes: WP_028357132.1

30. Thiazole phosphate synthesis
   ATP + L-Cysteine + 1-deoxy-D-xylulose 5-phosphate + L-Tyrosine → 4-Methyl-5-(2-phosphoethyl)-thiazole + L-Alanine + AMP + CO2 + H+ + H2O + Diphosphate + 4-Hydroxy-benzyl alcohol  (cytosol)
   Genes: WP_028357754.1

31. Thiamine-phosphate diphosphorylase, EC 2.5.1.3
   2-Methyl-4-amino-5-hydroxymethylpyrimidine diphosphate + 4-Methyl-5-(2-phosphoethyl)-thiazole + H+ → Diphosphate + Thiamin monophosphate  (cytosol)
   Genes: WP_028357169.1

32. Thiamine-phosphate kinase, EC 2.7.4.16
   ATP + Thiamin monophosphate → ADP + Thiamine diphosphate  (cytosol)
   Genes: WP_028357714.1

33. Gamma-glutamylcysteine synthetase, EC 6.3.2.2
   ATP + L-Cysteine + L-Glutamate → ADP + Gamma-L-Glutamyl-L-cysteine + H+ + Phosphate  (cytosol)
   Genes: WP_028357248.1

34. Glutathione synthetase, EC 6.3.2.3
   ATP + Gamma-L-Glutamyl-L-cysteine + Glycine → ADP + Reduced glutathione + H+ + Phosphate  (cytosol)
   Genes: WP_028358127.1

35. Formaldehyde glutathione ligase (spontaneous), EC 4.4.1.22
   Formaldehyde + Reduced glutathione ⇌ Hydroxymethylglutathione  (cytosol)
   Genes: none (spontaneous)

36. Formaldehyde dehydrogenase, EC 1.1.1, 1.1.1.284
   Hydroxymethylglutathione + NAD+ ⇌ S-Formylglutathione + H+ + NADH  (cytosol)
   Genes: WP_028357379.1

37. S-Formylglutathione hydralase, EC 3.1.2.12
   S-Formylglutathione + H2O → Formate + Reduced glutathione + H+  (cytosol)
   Genes: WP_028357360.1

38. Glutathione oxidoreductase, EC 1.8.1.7
   Oxidized glutathione + H+ + NADPH ⇌ 2 Reduced glutathione + NADP+  (cytosol)
   Genes: WP_028357684.1

39. Glutamyl-tRNA synthetase, EC 6.1.1.24
   ATP + L-Glutamate + TRNA (Glu) → AMP + L-Glutamyl-tRNA(Glu) + Diphosphate  (cytosol)
   Genes: WP_028357145.1 or WP_028357444.1

40. Glutamyl-tRNA reductase, EC 1.2.1.70
   L-Glutamyl-tRNA(Glu) + H+ + NADPH → L-Glutamate 1-semialdehyde + NADP+ + TRNA (Glu)  (cytosol)
   Genes: WP_028357116.1

41. Glutamate-1-semialdehyde aminotransferase, EC 5.4.3.8
   L-Glutamate 1-semialdehyde ⇌ 5-Amino-4-oxopentanoate  (cytosol)
   Genes: WP_028357170.1

42. Porphobilinogen synthase, EC 4.2.1.24
   2 5-Amino-4-oxopentanoate → H+ + 2 H2O + Porphobilinogen  (cytosol)
   Genes: WP_028357518.1

43. Hydroxymethylbilane synthase, EC 4.3.1.8
   H2O + 4 Porphobilinogen → Hydroxymethylbilane + 4 Ammonium  (cytosol)
   Genes: WP_028358194.1

44. Uroporphyrinogen-III synthase, EC 4.2.1.75
   Hydroxymethylbilane → H2O + Uroporphyrinogen III  (cytosol)
   Genes: WP_028358193.1

45. Uroporphyrinogen methyltransferase, EC 2.1.1.107
   2 S-Adenosyl-L-methionine + Uroporphyrinogen III → 2 S-Adenosyl-L-homocysteine + Dihydrosirohydrochlorin + H+  (cytosol)
   Genes: WP_028357437.1 or WP_084493578.1

46. Sirohydrochlorin dehydrogenase (NAD), EC 1.3.1.76
   Dihydrosirohydrochlorin + NAD+ → H+ + NADH + Sirohydrochlorin  (cytosol)
   Genes: WP_028357437.1

47. Sirohydrochlorin ferrochelatase, EC 4.99.1.4
   Fe2+ + Sirohydrochlorin → 3 H+ + Siroheme  (cytosol)
   Genes: WP_028357437.1

48. Uroporphyrinogen decarboxylase (uroporphyrinogen III), EC 4.1.1.37
   4 H+ + Uroporphyrinogen III → 4 CO2 + Coproporphyrinogen III  (cytosol)
   Genes: WP_028357559.1

49. Oxygen Independent coproporphyrinogen-III oxidase, EC 1.3.99.22
   2 S-Adenosyl-L-methionine + Coproporphyrinogen III → 2 CO2 + 2 5'-Deoxyadenosine + 2 L-Methionine + Protoporphyrinogen IX  (cytosol)
   Genes: WP_028357447.1 or WP_028358119.1

50. 5'-deoxyadenosine nuclosidase
   5'-Deoxyadenosine + H2O → 5'-deoxyribose + Adenine  (cytosol)
   Genes: WP_038369424.1

51. Protoporphyrinogen oxidase (aerobic), EC 1.3.3.4
   1.5 O2 + Protoporphyrinogen IX → 3 H2O + Protoporphyrin  (cytosol)
   Genes: WP_028357911.1 or WP_038369205.1

52. Ferrochelatase, EC 4.99.1.1
   Fe2+ + Protoporphyrin → 2 H+ + Protoheme  (cytosol)
   Genes: WP_038369706.1

53. O-Phospho-4-hydroxy-L-threonine:2-oxoglutarate aminotransferase, EC 2.6.1.52
   L-Glutamate + 2-Oxo-3-hydroxy-4-phosphobutanoate ⇌ 2-Oxoglutarate + O-Phospho-4-hydroxy-L-threonine  (cytosol)
   Genes: WP_038369444.1

54. S-adenosylmethione:2-demthylmenaquinole methyltransferase (menaquinone 8), EC 2.1.1.163
   2-Demethylmenaquinol 8 + S-Adenosyl-L-methionine → S-Adenosyl-L-homocysteine + H+ + Menaquinol 8  (cytosol)
   Genes: WP_028357678.1

55. 4-amino-2-methyl-5-phosphomethylpyrimidine synthetase
   5-amino-1-(5-phospho-D-ribosyl)imidazole + H2O → 4-Amino-2-methyl-5-phosphomethylpyrimidine + 2 Formate + 4 H+  (cytosol)
   Genes: WP_038369700.1

56. Phosphomethylpyrimidine kinase, EC 2.7.4.7
   4-Amino-2-methyl-5-phosphomethylpyrimidine + ATP → 2-Methyl-4-amino-5-hydroxymethylpyrimidine diphosphate + ADP  (cytosol)
   Genes: WP_028357168.1 or WP_028357169.1 or WP_028357683.1

57. 4-amino-2-methyl-5-phosphomethylpyrimidine synthetase
   5-amino-1-(5-phospho-D-ribosyl)imidazole + H2O + NAD+ → 4-Amino-2-methyl-5-phosphomethylpyrimidine + 2 Formate + 3 H+ + NADH  (cytosol)
   Genes: WP_038369700.1

58. Biotin synthase (ala-L producing)
   L-Cysteine + Dethiobiotin → L-Alanine + Biotin + 2 H+  (cytosol)
   Genes: WP_051532250.1

59. Biotin synthase, EC 2.8.1.6
   Dethiobiotin + 2 Sulfur ⇌ Biotin + Hydrogen sulfide  (cytosol)

60. Biotin synthase, EC 2.8.1.6
   S-Adenosyl-L-methionine + Dethiobiotin + Sulfur → Biotin + 5'-Deoxyadenosine + H+ + L-Methionine  (cytosol)
   Genes: WP_051532250.1

61. 3,4-Dihydroxy-2-butanone-4-phosphate synthase, EC 4.1.99.12
   D-Ribulose 5-phosphate → 3,4-dihydroxy-2-butanone 4-phosphate + Formate + H+  (cytosol)
   Genes: WP_028357711.1

62. Riboflavin synthase, EC 2.5.1.78
   4-(1-D-Ribitylamino)-5-aminouracil + 3,4-dihydroxy-2-butanone 4-phosphate → 6,7-Dimethyl-8-(1-D-ribityl)lumazine + 2 H2O + Phosphate  (cytosol)

63. Riboflavin synthase, EC 2.5.1.9
   2 6,7-Dimethyl-8-(1-D-ribityl)lumazine → 4-(1-D-Ribitylamino)-5-aminouracil + Riboflavin  (cytosol)
   Genes: WP_028357129.1

64. Flavin reductase, EC 1.5.1.41
   H+ + NADPH + Riboflavin → NADP+ + Reduced riboflavin  (cytosol)
   Genes: WP_028357441.1 and WP_028357442.1

65. Riboflavin kinase, EC 2.7.1.26
   ATP + Riboflavin → ADP + FMN + H+  (cytosol)
   Genes: WP_028357968.1

66. FMN adenylyltransferase, EC 2.7.7.2
   ATP + FMN + H+ → FAD + Diphosphate  (cytosol)
   Genes: WP_028357968.1

67. FMN reductase, EC 1.5.1.42
   FMN + H+ + NADH → Reduced FMN + NAD+  (cytosol)
   Genes: WP_028357091.1

68. FMN reductase, EC 1.5.1.39
   FMN + H+ + NADPH → Reduced FMN + NADP+  (cytosol)
   Genes: WP_028357441.1 and WP_028357442.1

69. 1,4-dihydroxy-2-napthoyl-CoA synthase
   H+ + O-Succinylbenzoyl-CoA → 1,4-dihydroxy-2-napthoyl-CoA + H2O  (cytosol)

70. 1,4-dihydroxy-2-napthoyl-CoA thioesterase
   1,4-dihydroxy-2-napthoyl-CoA + H2O → CoA + 1,4-Dihydroxy-2-naphthoate + H+  (cytosol)
   Genes: WP_028357593.1

71. Erythrose 4-phosphate dehydrogenase, EC 1.2.1.72
   D-Erythrose 4-phosphate + H2O + NAD+ ⇌ 4-Phospho-D-erythronate + 2 H+ + NADH  (cytosol)

72. Erythronate 4-phosphate (4per) dehydrogenase, EC 1.1.1.290
   4-Phospho-D-erythronate + NAD+ ⇌ H+ + NADH + 2-Oxo-3-hydroxy-4-phosphobutanoate  (cytosol)

73. FAD reductase, EC 1.5.1.45
   FAD + H+ + NADH → FADH2 + NAD+  (cytosol)
   Genes: WP_028357029.1

74. FAD reductase, EC 1.5.1.45
   FAD + H+ + NADPH → FADH2 + NADP+  (cytosol)
   Genes: WP_028357441.1 and WP_028357442.1

75. GDP diphosphokinase, EC 2.7.6.5
   ATP + GDP → AMP + H+ + Guanosine 3',5'-bis(diphosphate)  (cytosol)
   Genes: WP_028357832.1 or WP_028358027.1

76. Guanosine-3',5'-bis(diphosphate) 3'-diphosphatase, EC 3.1.7.2
   H2O + Guanosine 3',5'-bis(diphosphate) → GDP + Diphosphate  (cytosol)
   Genes: WP_028358027.1

77. Glutathione hydralase (periplasmic), EC 3.4.19, 3.4.19.13
   Reduced glutathione + H2O → Cys-Gly + L-Glutamate  (periplasm)
   Genes: WP_028357288.1

78. GTP cyclohydrolase I, EC 3.5.4.16
   GTP + H2O → 2-Amino-4-hydroxy-6-(erythro-1,2,3-trihydroxypropyl)dihydropteridine triphosphate + Formate + H+  (cytosol)
   Genes: WP_028357921.1 or WP_051532354.1

79. Dihydroneopterin triphosphate pyrophosphatase, EC 3.6.1.67
   2-Amino-4-hydroxy-6-(erythro-1,2,3-trihydroxypropyl)dihydropteridine triphosphate + H2O → Dihydroneopterin monophosphate + H+ + Diphosphate  (cytosol)
   Genes: WP_028357757.1 or WP_028357898.1 or WP_084493500.1 or WP_084493567.1

80. Dihydroneopterin monophosphate dephosphorylase, EC 3.6.1.-
   Dihydroneopterin monophosphate + H2O → Dihydroneopterin + Phosphate  (cytosol)
   Genes: WP_028357757.1 or WP_028357898.1 or WP_084493567.1

81. Dihydroneopterin aldolase reversible, EC 4.1.2.25
   Dihydroneopterin ⇌ 6-hydroxymethyl dihydropterin + Glycolaldehyde  (cytosol)

82. 6-hydroxymethyl-dihydropterin pyrophosphokinase, EC 2.7.6.3
   6-hydroxymethyl dihydropterin + ATP → 6-hydroxymethyl-dihydropterin pyrophosphate + AMP + H+  (cytosol)
   Genes: WP_084493489.1

83. GTP cyclohydrolase II (25drapp), EC 3.5.4.25
   GTP + 3 H2O → 2,5-Diamino-6-(ribosylamino)-4-(3H)-pyrimidinone 5'-phosphate + Formate + 2 H+ + Diphosphate  (cytosol)
   Genes: WP_028357711.1

84. Diaminohydroxyphosphoribosylaminopryrimidine deaminase (25drapp), EC 3.5.4.26
   2,5-Diamino-6-(ribosylamino)-4-(3H)-pyrimidinone 5'-phosphate + H+ + H2O → 5-Amino-6-(5'-phosphoribosylamino)uracil + Ammonium  (cytosol)
   Genes: WP_084493511.1

85. 5-amino-6-(5-phosphoribosylamino)uracil reductase, EC 1.1.1.193
   5-Amino-6-(5'-phosphoribosylamino)uracil + H+ + NADPH → 5-Amino-6-(5'-phosphoribitylamino)uracil + NADP+  (cytosol)
   Genes: WP_084493511.1

86. Pyrimidine phosphatase, EC 3.1.3.-
   5-Amino-6-(5'-phosphoribitylamino)uracil + H2O → 4-(1-D-Ribitylamino)-5-aminouracil + Phosphate  (cytosol)
   Genes: WP_028357536.1

87. GTP diphosphokinase, EC 2.7.6.5
   ATP + GTP → AMP + Guanosine 3'-diphosphate 5'-triphosphate + H+  (cytosol)
   Genes: WP_028357832.1

88. Guanosine 3'-diphosphate 5'-triphosphate 3'-diphosphatase, EC 3.1.7.2
   Guanosine 3'-diphosphate 5'-triphosphate + H2O → GTP + Diphosphate  (cytosol)
   Genes: WP_028358027.1

89. Guanosine-5'-triphosphate,3'-diphosphate diphosphatase, EC 3.6.1.40
   Guanosine 3'-diphosphate 5'-triphosphate + H2O → H+ + Phosphate + Guanosine 3',5'-bis(diphosphate)  (cytosol)
   Genes: WP_028357085.1

90. Hydroxymethylpyrimidine kinase (ATP), EC 2.7.1.49
   4-Amino-5-hydroxymethyl-2-methylpyrimidine + ATP → 4-Amino-2-methyl-5-phosphomethylpyrimidine + ADP + H+  (cytosol)
   Genes: WP_028357168.1 or WP_028357169.1 or WP_028357683.1

91. Lipoyl(octanoyl) transferase
   H+ + Octanoyl-ACP (n-C8:0ACP) → Acyl carrier protein + Octanoate (protein bound)  (cytosol)
   Genes: WP_051532278.1

92. Lipoate synthase
   [4Fe-4S] iron-sulfur cluster + 2 S-Adenosyl-L-methionine + H+ + NAD+ + Octanoate (protein bound) → [2Fe-2S] iron-sulfur cluster + 2 5'-Deoxyadenosine + 2 Fe2+ + Lipoate (protein bound) + 2 L-Methionine + NADH  (cytosol)
   Genes: WP_028357493.1

93. Biotin synthase
   [2Fe-2S] iron-sulfur cluster + S-Adenosyl-L-methionine + Dethiobiotin → [2Fe-1S] desulfurated iron-sulfur cluster + Biotin + 5'-Deoxyadenosine + H+ + L-Methionine  (cytosol)
   Genes: WP_051532250.1

94. ISC [2Fe-2S] regeneration
   [2Fe-1S] desulfurated iron-sulfur cluster + IscS with bound sulfur + IscU scaffold protein → 4 H+ + IscS sulfur acceptor protein + IscU with bound [2Fe-2S] cluster  (cytosol)
   Genes: WP_028357004.1 and WP_028357005.1

95. ISC Cysteine desulfuration
   L-Cysteine + IscS sulfur acceptor protein → L-Alanine + IscS with bound sulfur  (cytosol)
   Genes: WP_028357004.1

96. ISC [2Fe-2S] Synthesis II
   FADH2 + 2 Fe2+ + 2 IscS with bound sulfur + IscU with bound [2Fe-2S] cluster → FAD + 6 H+ + 2 IscS sulfur acceptor protein + IscU with two bound [2Fe-2S] clusters  (cytosol)
   Genes: WP_028357004.1 and WP_028357005.1 and WP_028357523.1

97. ISC [4Fe-4S] Reduction
   FADH2 + 2 H+ + IscU with two bound [2Fe-2S] clusters → FAD + IscU with bound [4Fe-4S] cluster  (cytosol)
   Genes: WP_028357005.1

98. ISC [4Fe-4S] Transfer
   4 H+ + IscU with bound [4Fe-4S] cluster → [4Fe-4S] iron-sulfur cluster + IscU scaffold protein  (cytosol)
   Genes: WP_028357005.1 and WP_028357006.1

99. ISC [2Fe-2S] Transfer
   4 H+ + IscU with bound [2Fe-2S] cluster → [2Fe-2S] iron-sulfur cluster + IscU scaffold protein  (cytosol)
   Genes: WP_028357005.1 and WP_028357006.1

100. NAD diphosphatase, EC 3.6.1.9
   H2O + NAD+ → AMP + 2 H+ + NMN  (cytosol)
   Genes: WP_028357770.1 or WP_028358229.1

101. NAD kinase, EC 2.7.1.23
   ATP + NAD+ → ADP + H+ + NADP+  (cytosol)
   Genes: WP_028358286.1

102. NAD synthase (nh3), EC 6.3.1.5
   ATP + Deamino-NAD+ + Ammonium → AMP + H+ + NAD+ + Diphosphate  (cytosol)
   Genes: WP_038369441.1

103. Nmn hydrolysis, EC 3.1.3.5
   H2O + NMN → Phosphate + N Ribosylnicotinamide C11H15N2O5  (extracellular space)
   Genes: WP_028357442.1

104. Nicotinamidase, EC 3.5.1.19
   H2O + Nicotinamide → Nicotinate + Ammonium  (cytosol)
   Genes: WP_028357287.1

105. Nicotinic acid mononucleotide pyrophosphorylase, EC 6.3.4.21
   ATP + H2O + Nicotinate + 5-Phospho-alpha-D-ribose 1-diphosphate → ADP + Nicotinate D-ribonucleotide + Phosphate + Diphosphate  (cytosol)
   Genes: WP_028357830.1

106. Pantothenate kinase, EC 2.7.1.33
   ATP + (R)-Pantothenate → D-4'-Phosphopantothenate + ADP + H+  (cytosol)
   Genes: WP_038369356.1

107. Phosphopantothenate-cysteine ligase, EC 6.3.2.5
   D-4'-Phosphopantothenate + CTP + L-Cysteine → N-((R)-4-Phosphopantothenoyl)-L-cysteine + CMP + H+ + Diphosphate  (cytosol)
   Genes: WP_028357965.1

108. Phosphopantothenoylcysteine decarboxylase, EC 4.1.1.36
   N-((R)-4-Phosphopantothenoyl)-L-cysteine + H+ → CO2 + Pantetheine 4'-phosphate  (cytosol)
   Genes: WP_028357965.1

109. Pantetheine-phosphate adenylyltransferase, EC 2.7.7.3
   ATP + H+ + Pantetheine 4'-phosphate → Dephospho-CoA + Diphosphate  (cytosol)
   Genes: WP_028357707.1

110. Dephospho-CoA kinase, EC 2.7.1.24
   ATP + Dephospho-CoA → ADP + CoA + H+  (cytosol)
   Genes: WP_028357253.1

Genes: WP_038369424.1, WP_038369694.1, WP_051532392.1, WP_028357132.1, WP_028357678.1, WP_038369700.1, WP_084493511.1, WP_051532250.1, WP_051532310.1, WP_028357447.1, WP_028358119.1, WP_028357711.1, WP_028357685.1, WP_051532389.1, WP_028357593.1, WP_028357082.1, WP_028357919.1, WP_028356942.1, WP_028357894.1, WP_028357757.1, WP_028357898.1, WP_084493567.1, WP_084493500.1, WP_028357253.1, WP_028358070.1, WP_028357920.1, WP_028357029.1, WP_028357441.1, WP_028357442.1, WP_028357379.1, WP_038369706.1, WP_028357968.1, WP_028357091.1, WP_028357170.1, WP_028357832.1, WP_028358027.1, WP_028357248.1, WP_028357116.1, WP_028357145.1, WP_028357444.1, WP_028357926.1, WP_028357684.1, WP_028357288.1, WP_028358127.1, WP_028357921.1, WP_051532354.1, WP_028357085.1, WP_038369353.1, WP_028358042.1, WP_028358194.1, WP_028357168.1, WP_028357169.1, WP_028357683.1, WP_084493489.1, WP_028357004.1, WP_028357005.1, WP_028357523.1, WP_028357006.1, WP_028357355.1, WP_051532278.1, WP_028357493.1, WP_038369626.1, WP_028358237.1, WP_028358238.1, WP_028357770.1, WP_028358229.1, WP_028358286.1, WP_038369441.1, WP_028357830.1, WP_028357287.1, WP_028357179.1, WP_038369444.1, WP_028356885.1, WP_028357112.1, WP_028357680.1, WP_028357030.1, WP_028357540.1, WP_028358157.1, WP_028357536.1, WP_038369356.1, WP_028357518.1, WP_028357965.1, WP_028357911.1, WP_038369205.1, WP_028357707.1, WP_028357129.1, WP_028357360.1, WP_028357437.1, WP_028357754.1, WP_028357714.1, WP_028358068.1, WP_084493578.1, WP_028358193.1, WP_028357559.1